Organism: Polaribacter aquimarinus. Proteins placed by automatic annotation (unreviewed entries).

Sub-pathway: menaquinol from 1,4-dihydroxy-2-naphthoate
Step 1 of 2: 1,4-dihydroxy-2-naphthoate polyprenyltransferase (EC 2.5.1.74). Genes: menA (DIS07_08535, A0A2U2JAB2)
  an all-trans-polyprenyl diphosphate + 1,4-dihydroxy-2-naphthoate + H(+) = a 2-demethylmenaquinol + CO2 + diphosphate [RHEA:26478]
Step 2 of 2: demethylmenaquinone methyltransferase (EC 2.1.1.163). Genes: menG (DIS07_11840, A0A2U2J8G2)
  a 2-demethylmenaquinol + S-adenosyl-L-methionine = a menaquinol + S-adenosyl-L-homocysteine + H(+) [RHEA:42640]

Not placed at a step:
Member: 2-succinyl-5-enolpyruvyl-6-hydroxy-3-cyclohexene-1-carboxylic-acid synthase (EC 2.2.1.9). Genes: menD (DIS07_09330, A0A2U2JAW8)
  isochorismate + 2-oxoglutarate + H(+) = 5-enolpyruvoyl-6-hydroxy-2-succinyl-cyclohex-3-ene-1-carboxylate + CO2 [RHEA:25593]
Member: 1,4-dihydroxy-2-naphthoyl-CoA synthase (EC 4.1.3.36). Genes: menB (DIS07_09315, A0A2U2JAQ5)
  2-succinylbenzoyl-CoA + H(+) = 1,4-dihydroxy-2-naphthoyl-CoA + H2O [RHEA:26562]

Pathway: menaquinone biosynthesis (quinol/quinone metabolism) in Polaribacter aquimarinus.
